A KEGG organism pathway
Organism: Escherichia sp. E4742 (Prokaryotes > Bacteria > Enterobacteria > Escherichia)
Derived from the reference map by orthology, which does not show that the pathway is active here.

Reactions
* Daidzin => Daidzein. Daidzin + H2O <=> Daidzein + beta-D-Glucose (R13051, EC 3.2.1.21). Catalysed by beta-glucosidase: bglX (FEM44_00885).
* Genistin => Genistein. Genistin + H2O <=> Genistein + beta-D-Glucose (R13052, EC 3.2.1.21). Catalysed by beta-glucosidase: bglX.
* Isoquercitrin => Quercetin. Isoquercitrin + H2O <=> Quercetin + beta-D-Glucose (R13065, EC 3.2.1.21). Catalysed by beta-glucosidase: bglX.
* Naringenin 7-O-beta-D-glucoside => Naringenin. Naringenin 7-O-beta-D-glucoside + H2O <=> Naringenin + beta-D-Glucose (R13081, EC 3.2.1.21). Catalysed by beta-glucosidase: bglX.

This pathway is Degradation of flavonoids - Escherichia sp. E4742.
KEGG pathway esz00946
Class: Metabolism > Biosynthesis of other secondary metabolites
